Protoheme biosynthesis in Legionella santicrucis

Class: Porphyrin-containing compound metabolism. Proteins placed by automatic annotation (unreviewed entries).

Sub-pathway: protoheme from protoporphyrin-IX
Step 1 of 1: protoporphyrin ferrochelatase (EC 4.98.1.1); coproporphyrin ferrochelatase (EC 4.99.1.9). Genes: hemH (Lsan_3794, A0A0W0Y8W5)
  heme b + 2 H(+) = protoporphyrin IX + Fe(2+) [RHEA:22584]
  Fe-coproporphyrin III + 2 H(+) = coproporphyrin III + Fe(2+) [RHEA:49572]

Not placed at a step:
Other members. Genes: hemY (Lsan_0452, A0A0W0ZBK4)
